Two-component system - Aster yellows witches'-broom phytoplasma AYWB
KEGG pathway ayw02020
Organism: Aster yellows witches'-broom phytoplasma AYWB (Prokaryotes > Bacteria > Mycoplasmatota > Phytoplasma)
The steps and any description are KEGG's general ones. This genome's genes are matched to them by orthology.
Class: Environmental Information Processing > Signal transduction

Two-component signal transduction systems enable bacteria to sense, respond, and adapt to changes in their environment or in their intracellular state. Each two-component system consists of a sensor protein-histidine kinase (HK) and a response regulator (RR). In the prototypical two-component pathway, the sensor HK phosphorylates its own conserved His residue in response to a signal(s) in the environment. Subsequently, the phosphoryl group of HK is transferred onto a specific Asp residue on the RR. The activated RR can then effect changes in cellular physiology, often by regulating gene expression. Two-component pathways thus often enable cells to sense and respond to stimuli by inducing changes in transcription.

## Genes
- sfcA (AYWB_051): malate dehydrogenase (oxaloacetate-decarboxylating) [K00027; EC 1.1.1.38]
- dnaA (AYWB_001): chromosomal replication initiator protein [K02313]
- citS (AYWB_052): malate:Na+ symporter [K11616]
- citS (AYWB_435): malate:Na+ symporter [K11616]
